Amino Acid Metabolism in Clostridium amylolyticum DSM 21864
Subsystem of EMBL GEMs Clostridium amylolyticum DSM 21864, a genome-scale metabolic model of Clostridium amylolyticum DSM 21864. It holds 5 reactions and 3 genes.
The model file names no subsystems; reactions are grouped by the subsystem or pathway that their identifiers have in BiGG, VMH, KEGG or MetaCyc, so a group may be only a fragment of its pathway.

1. Phenylacetate-CoA ligase (hydroxyphenylacetate) (PACCOAL2), EC 6.2.1.-
   ATP + CoA + 4-Hydroxyphenylacetate => AMP + Diphosphate + 4 Hydroxyphenylacetyl CoA C29H42N7O18P3S  (cytosol)

2. Phenylacetate-CoA ligase (indoleacetate) (PACCOAL3)
   ATP + CoA + Indole 3 acetate => AMP + Diphosphate + S-2-(indol-3-yl)acetyl-CoA  (cytosol)

3. Pyridoxal-5-phosphate synthase (PLPS)
   Glyceraldehyde 3-phosphate + L-Glutamine + Alpha-D-Ribose 5-phosphate => L-Glutamate + H+ + 3 H2O + Phosphate + Pyridoxal 5'-phosphate  (cytosol)
   Genes: WP_073006885.1 and WP_073007202.1

4. Ornithine transacetylase (ORNTAC), EC 2.3.1.35
   N2-Acetyl-L-ornithine + L-Glutamate <=> N-Acetyl-L-glutamate + Ornithine  (cytosol)
   Genes: WP_073011198.1

5. Phosphoserine:homoserine phosphotransferase (STPT1)
   L-Homoserine + O-Phospho-L-serine => O-Phospho-L-homoserine + L-Serine  (cytosol)